One subsystem of EMBL GEMs Streptomyces albus subsp albus NRRL F 4971, a genome-scale metabolic model of Streptomyces albus subsp albus NRRL F 4971: 129 reactions and 62 genes.
The model file names no subsystems; reactions are grouped by the subsystem or pathway that their identifiers have in BiGG, VMH, KEGG or MetaCyc, so a group may be only a fragment of its pathway.

reaction | equation | compartment | EC | gene rule | PMID
1,2 diacylglycerol transport via flipping (periplasm to cytoplasm, n-C12:0) | 1,2-Diacyl-sn-glycerol (didodecanoyl, n-C12:0) [periplasm] => 1,2-Diacyl-sn-glycerol (didodecanoyl, n-C12:0) [cytosol] | several | - | - | -
1,2 diacylglycerol transport via flipping (periplasm to cytoplasm, n-C14:0) | 1,2-Diacyl-sn-glycerol (ditetradecanoyl, n-C14:0) [periplasm] => 1,2-Diacyl-sn-glycerol (ditetradecanoyl, n-C14:0) [cytosol] | several | - | - | -
1,2 diacylglycerol transport via flipping (periplasm to cytoplasm, n-C14:1) | 1,2-Diacyl-sn-glycerol (ditetradec-7-enoyl, n-C14:1) [periplasm] => 1,2-Diacyl-sn-glycerol (ditetradec-7-enoyl, n-C14:1) [cytosol] | several | - | - | -
1,2 diacylglycerol transport via flipping (periplasm to cytoplasm, n-C16:1) | 1,2-Diacyl-sn-glycerol (dihexadec-9-enoyl, n-C16:1) [periplasm] => 1,2-Diacyl-sn-glycerol (dihexadec-9-enoyl, n-C16:1) [cytosol] | several | - | - | -
1,2 diacylglycerol transport via flipping (periplasm to cytoplasm, n-C18:0) | 1,2-Diacyl-sn-glycerol (dioctadecanoyl, n-C18:0) [periplasm] => 1,2-Diacyl-sn-glycerol (dioctadecanoyl, n-C18:0) [cytosol] | several | - | - | -
1,2 diacylglycerol transport via flipping (periplasm to cytoplasm, n-C18:1) | 1,2-Diacyl-sn-glycerol (dioctadec-11-enoyl, n-C18:1) [periplasm] => 1,2-Diacyl-sn-glycerol (dioctadec-11-enoyl, n-C18:1) [cytosol] | several | - | - | -
2-Acyl-sn-glycero-3-phosphoethanolamine (n-C12:0) transporter via facilitated diffusion (periplasm) | 2-Acyl-sn-glycero-3-phosphoethanolamine (n-C12:0) [periplasm] => 2-Acyl-sn-glycero-3-phosphoethanolamine (n-C12:0) [cytosol] | several | - | - | -
2-Acyl-sn-glycero-3-phosphoethanolamine (n-C14:0) transporter via facilitated diffusion (periplasm) | 2-Acyl-sn-glycero-3-phosphoethanolamine (n-C14:0) [periplasm] => 2-Acyl-sn-glycero-3-phosphoethanolamine (n-C14:0) [cytosol] | several | - | - | -
2-Acyl-sn-glycero-3-phosphoethanolamine (n-C14:1) transporter via facilitated diffusion (periplasm) | 2-Acyl-sn-glycero-3-phosphoethanolamine (n-C14:1) [periplasm] => 2-Acyl-sn-glycero-3-phosphoethanolamine (n-C14:1) [cytosol] | several | - | - | -
2-Acyl-sn-glycero-3-phosphoethanolamine (n-C16:0) transporter via facilitated diffusion (periplasm) | 2-Acyl-sn-glycero-3-phosphoethanolamine (n-C16:0) [periplasm] => 2-Acyl-sn-glycero-3-phosphoethanolamine (n-C16:0) [cytosol] | several | - | - | -
2-Acyl-sn-glycero-3-phosphoethanolamine (n-C16:1) transporter via facilitated diffusion (periplasm) | 2-Acyl-sn-glycero-3-phosphoethanolamine (n-C16:1) [periplasm] => 2-Acyl-sn-glycero-3-phosphoethanolamine (n-C16:1) [cytosol] | several | - | - | -
2-Acyl-sn-glycero-3-phosphoethanolamine (n-C18:0) transporter via facilitated diffusion (periplasm) | 2-Acyl-sn-glycero-3-phosphoethanolamine (n-C18:0) [periplasm] => 2-Acyl-sn-glycero-3-phosphoethanolamine (n-C18:0) [cytosol] | several | - | - | -
2-Acyl-sn-glycero-3-phosphoethanolamine (n-C18:1) transporter via facilitated diffusion (periplasm) | 2-Acyl-sn-glycero-3-phosphoethanolamine (n-C18:1) [periplasm] => 2-Acyl-sn-glycero-3-phosphoethanolamine (n-C18:1) [cytosol] | several | - | - | -
2-Acyl-sn-glycero-3-phosphoglycerol (n-C12:0) transporter via facilitated diffusion (periplasm) | 2-Acyl-sn-glycero-3-phosphoglycerol (n-C12:0) [periplasm] => 2-Acyl-sn-glycero-3-phosphoglycerol (n-C12:0) [cytosol] | several | - | - | -
2-Acyl-sn-glycero-3-phosphoglycerol (n-C14:0) transporter via facilitated diffusion (periplasm) | 2-Acyl-sn-glycero-3-phosphoglycerol (n-C14:0) [periplasm] => 2-Acyl-sn-glycero-3-phosphoglycerol (n-C14:0) [cytosol] | several | - | - | -
2-Acyl-sn-glycero-3-phosphoglycerol (n-C14:1) transporter via facilitated diffusion (periplasm) | 2-Acyl-sn-glycero-3-phosphoglycerol (n-C14:1) [periplasm] => 2-Acyl-sn-glycero-3-phosphoglycerol (n-C14:1) [cytosol] | several | - | - | -
2-Acyl-sn-glycero-3-phosphoglycerol (n-C16:0) transporter via facilitated diffusion (periplasm) | 2-Acyl-sn-glycero-3-phosphoglycerol (n-C16:0) [periplasm] => 2-Acyl-sn-glycero-3-phosphoglycerol (n-C16:0) [cytosol] | several | - | - | -
2-Acyl-sn-glycero-3-phosphoglycerol (n-C16:1) transporter via facilitated diffusion (periplasm) | 2-Acyl-sn-glycero-3-phosphoglycerol (n-C16:1) [periplasm] => 2-Acyl-sn-glycero-3-phosphoglycerol (n-C16:1) [cytosol] | several | - | - | -
2-Acyl-sn-glycero-3-phosphoglycerol (n-C18:0) transporter via facilitated diffusion (periplasm) | 2-Acyl-sn-glycero-3-phosphoglycerol (n-C18:0) [periplasm] => 2-Acyl-sn-glycero-3-phosphoglycerol (n-C18:0) [cytosol] | several | - | - | -
2-Acyl-sn-glycero-3-phosphoglycerol (n-C18:1) transporter via facilitated diffusion (periplasm) | 2-Acyl-sn-glycero-3-phosphoglycerol (n-C18:1) [periplasm] => 2-Acyl-sn-glycero-3-phosphoglycerol (n-C18:1) [cytosol] | several | - | - | -
3,4DHBZ1t LPAREN pp RPAREN | H+ [periplasm] + 3,4-Dihydroxybenzoate [periplasm] <=> H+ [cytosol] + 3,4-Dihydroxybenzoate [cytosol] | several | - | WP_051723317.1 | -
4-hydroxybenzoaldehyde transport in via proton symport  (periplasm) | H+ [periplasm] + 4-Hydroxybenzaldehyde [periplasm] => H+ [cytosol] + 4-Hydroxybenzaldehyde [cytosol] | several | - | - | -
4 hydroxyphenylacetate transport in via proton symport periplasm | H+ [periplasm] + 4-Hydroxyphenylacetate [periplasm] => H+ [cytosol] + 4-Hydroxyphenylacetate [cytosol] | several | - | WP_051723282.1 | -
N-Acetyl-D-glucosamine transport via PEP:Pyr PTS  (periplasm) | Phosphoenolpyruvate [cytosol] + N-Acetyl-D-glucosamine [periplasm] => N-Acetyl-D-glucosamine 6-phosphate [cytosol] + Pyruvate [cytosol] | several | - | (WP_030542803.1 and WP_030547154.1 and WP_030549051.1) or (WP_030542803.1 and WP_030549051.1 and WP_030549053.1 and WP_078843769.1) | -
Adenine transport via proton symport (reversible) (periplasm) | Adenine [periplasm] + H+ [periplasm] <=> Adenine [cytosol] + H+ [cytosol] | several | - | WP_030546200.1 | -
Adenosine transport in via proton symport (periplasm) | Adenosine [periplasm] + H+ [periplasm] <=> Adenosine [cytosol] + H+ [cytosol] | several | - | - | -
D-alanyl-D-alanine (DalaDala) transport via ABC system (periplasm) | ATP [cytosol] + H2O [cytosol] + D-Alanyl-D-alanine [periplasm] => ADP [cytosol] + D-Alanyl-D-alanine [cytosol] + H+ [cytosol] + Phosphate [cytosol] | several | - | (WP_030544966.1 and WP_030546487.1 and WP_030546489.1 and WP_078843536.1 and WP_078843537.1) or (WP_030544966.1 and WP_030546487.1 and WP_030546489.1 and WP_078843536.1 and WP_078843704.1) or (WP_030546487.1 and WP_030546489.1 and WP_030546491.1 and WP_078843536.1 and WP_078843537.1) | -
L-arabinose transport via proton antiport (periplasm) | L-Arabinose [cytosol] + H+ [periplasm] => H+ [cytosol] + L-Arabinose [periplasm] | several | - | WP_030546163.1 | -
L-arginine transport via ABC system (periplasm) | ATP [cytosol] + H2O [cytosol] + L-Arginine [periplasm] => ADP [cytosol] + L-Arginine [cytosol] + H+ [cytosol] + Phosphate [cytosol] | several | 3.6.3.21 | WP_050363522.1 and WP_078843553.1 | -
Arginine/agmatine antiport (periplasm) | Agmatine [cytosol] + L-Arginine [periplasm] <=> L-Arginine [cytosol] + Agmatine [periplasm] | several | - | - | -
Arsenite transporter via sodium antiport (periplasm) | Arsenite [cytosol] + Sodium [periplasm] => Sodium [cytosol] + Arsenite [periplasm] | several | - | WP_030543645.1 | -
Benzaldehyde transport in via proton symport (periplasm) | H+ [periplasm] + Benzaldehyde [periplasm] => H+ [cytosol] + Benzaldehyde [cytosol] | several | - | - | -
Calcium transport via ABC system (periplasm) | ATP [cytosol] + H2O [cytosol] + Calcium [periplasm] => ADP [cytosol] + Calcium [cytosol] + H+ [cytosol] + Phosphate [cytosol] | several | 3.6.3.8 | WP_078843654.1 | -
Cellobiose transport via PEPPyr PTS | Phosphoenolpyruvate [cytosol] + Cellobiose [extracellular space] => Pyruvate [cytosol] + 6pgg c [cytosol] | several | - | - | -
L-Cysteinylglycine (Cys-Gly) transport via ABC system (periplasm) | ATP [cytosol] + H2O [cytosol] + Cys-Gly [periplasm] => ADP [cytosol] + Cys-Gly [cytosol] + H+ [cytosol] + Phosphate [cytosol] | several | - | (WP_030544966.1 and WP_030546487.1 and WP_030546489.1 and WP_078843536.1 and WP_078843537.1) or (WP_030544966.1 and WP_030546487.1 and WP_030546489.1 and WP_078843536.1 and WP_078843704.1) or (WP_030546487.1 and WP_030546489.1 and WP_030546491.1 and WP_078843536.1 and WP_078843537.1) | -
Choline transport via proton symport (periplasm) | Choline [periplasm] + H+ [periplasm] => Choline [cytosol] + H+ [cytosol] | several | - | WP_078843291.1 | -
CO2 transporter via diffusion (periplasm) | CO2 [periplasm] <=> CO2 [cytosol] | several | - | none (spontaneous) | -
L-cysteine export via facilitated transport | L-Cysteine [cytosol] => L-Cysteine [periplasm] | several | - | WP_037678380.1 | -
Cytidine transport in via proton symport (periplasm) | Cytidine [periplasm] + H+ [periplasm] <=> Cytidine [cytosol] + H+ [cytosol] | several | - | - | -
Deoxyadenosine transport in via proton symport (periplasm) | Deoxyadenosine [periplasm] + H+ [periplasm] => Deoxyadenosine [cytosol] + H+ [cytosol] | several | - | - | -
D-alanine transport in via proton symport (periplasm) | D-Alanine [periplasm] + H+ [periplasm] => D-Alanine [cytosol] + H+ [cytosol] | several | - | - | -
D-arabinose transport via proton antiport (periplasm) | H+ [periplasm] + D Arabinose [cytosol] => H+ [cytosol] + D Arabinose [periplasm] | several | - | WP_030546026.1 or WP_030546163.1 | -
D-lactate transport via proton symport (periplasm) | H+ [periplasm] + D-Lactate [periplasm] <=> H+ [cytosol] + D-Lactate [cytosol] | several | - | WP_030542608.1 | -
Ethanol reversible transport via diffusion (periplasm) | Ethanol [periplasm] <=> Ethanol [cytosol] | several | - | none (spontaneous) | -
Fatty-acid--CoA ligase (isobutanoate transport via vectoral Co-A coupling) | ATP [cytosol] + CoA [cytosol] + H+ [periplasm] + Isobutyrate [periplasm] => AMP [cytosol] + H+ [cytosol] + Diphosphate [cytosol] + Isobutyryl-CoA [cytosol] | several | - | WP_030547352.1 | -
Fatty-acid--CoA ligase (butanoate transport via vectoral Co-A coupling) | ATP [cytosol] + CoA [cytosol] + Butyrate (n-C4:0) [periplasm] + H+ [periplasm] => AMP [cytosol] + Butanoyl-CoA [cytosol] + H+ [cytosol] + Diphosphate [cytosol] | several | - | WP_030547352.1 | -
Iron (II) transport via ABC system (GTP) (periplasm) | GTP [cytosol] + H2O [cytosol] + Fe2+ [periplasm] => Fe2+ [cytosol] + GDP [cytosol] + H+ [cytosol] + Phosphate [cytosol] | several | - | WP_030547273.1 | -
Iron (III) transport via ABC system (GTP) (periplasm) | GTP [cytosol] + H2O [cytosol] + Fe3+ [periplasm] => Fe3+ [cytosol] + GDP [cytosol] + H+ [cytosol] + Phosphate [cytosol] | several | - | WP_030547273.1 | -
Enterochelin transport2 via ABC system periplasm | ATP [cytosol] + Enterochelin [cytosol] + H2O [cytosol] => ADP [cytosol] + H+ [cytosol] + Phosphate [cytosol] + Enterochelin [periplasm] | several | - | WP_051722417.1 | -
Enterochelin transport (secretion) | Enterochelin [cytosol] + H+ [periplasm] => H+ [cytosol] + Enterochelin [periplasm] | several | - | WP_030546204.1 | -
Sn-glycerol-3-phosphoethanolamine transport via ABC system (periplasm) | ATP [cytosol] + H2O [cytosol] + Sn-Glycero-3-phosphoethanolamine [periplasm] => ADP [cytosol] + Sn-Glycero-3-phosphoethanolamine [cytosol] + H+ [cytosol] + Phosphate [cytosol] | several | - | - | -
Sn-glycerol-3-phosphoglycerol transport via ABC system (periplasm) | ATP [cytosol] + H2O [cytosol] + Glycerophosphoglycerol [periplasm] => ADP [cytosol] + Glycerophosphoglycerol [cytosol] + H+ [cytosol] + Phosphate [cytosol] | several | - | - | -
D-galactose transport in via proton symport (periplasm) | D-Galactose [periplasm] + H+ [periplasm] => D-Galactose [cytosol] + H+ [cytosol] | several | - | WP_078843028.1 | -
D-galacturonate transport via proton symport, reversible (periplasm) | D-Galacturonate [periplasm] + H+ [periplasm] <=> D-Galacturonate [cytosol] + H+ [cytosol] | several | - | WP_078843944.1 | -
D-gluconate transport via proton symport, reversible (periplasm) | D-Gluconate [periplasm] + H+ [periplasm] <=> D-Gluconate [cytosol] + H+ [cytosol] | several | - | WP_030542729.1 | -
D-glucose transport via PEP:Pyr PTS (periplasm) | Phosphoenolpyruvate [cytosol] + D-Glucose [periplasm] => D-Glucose 6-phosphate [cytosol] + Pyruvate [cytosol] | several | - | WP_030542803.1 and WP_030549051.1 and WP_030549053.1 and WP_078843769.1 | -
D-glucose transport in via proton symport (periplasm) | D-Glucose [periplasm] + H+ [periplasm] => D-Glucose [cytosol] + H+ [cytosol] | several | - | WP_030544513.1 or WP_078843028.1 | -
D-glucuronate transport via proton symport, reversible (periplasm) | D-Glucuronate [periplasm] + H+ [periplasm] <=> D-Glucuronate [cytosol] + H+ [cytosol] | several | - | WP_078843944.1 | -
Glycerol-3-phosphate : phosphate antiporter (periplasm) | Phosphate [cytosol] + Glycerol 3-phosphate [periplasm] => Glycerol 3-phosphate [cytosol] + Phosphate [periplasm] | several | - | - | -
Glycolate transport via proton symport, reversible (periplasm) | Glycolate [periplasm] + H+ [periplasm] <=> Glycolate [cytosol] + H+ [cytosol] | several | - | WP_030542608.1 | -
H2O transport via diffusion (periplasm) | H2O [periplasm] <=> H2O [cytosol] | several | - | WP_030542111.1 (can also be spontaneous) | -
Hexanoate transport via proton symport, reversible (periplasm) | H+ [periplasm] + Hexanoate (n-C6:0) [periplasm] <=> H+ [cytosol] + Hexanoate (n-C6:0) [cytosol] | several | - | - | -
L-histidine transport via ABC system (periplasm) | ATP [cytosol] + H2O [cytosol] + L-Histidine [periplasm] => ADP [cytosol] + H+ [cytosol] + L-Histidine [cytosol] + Phosphate [cytosol] | several | 3.6.3.21 | WP_050363522.1 and WP_078843553.1 | -
L-isoleucine transport via ABC system (periplasm) | ATP [cytosol] + H2O [cytosol] + L-Isoleucine [periplasm] => ADP [cytosol] + H+ [cytosol] + L-Isoleucine [cytosol] + Phosphate [cytosol] | several | - | WP_030545489.1 and WP_030549274.1 and WP_030549276.1 and WP_030549280.1 and WP_078844003.1 | -
Na+/myo-inositol symporter (periplasm) | Myo-Inositol [periplasm] + Sodium [periplasm] => Myo-Inositol [cytosol] + Sodium [cytosol] | several | - | WP_030544820.1 | -
Lactose transport via proton aniport (periplasm) | Lactose [cytosol] + H+ [periplasm] => H+ [cytosol] + Lactose [periplasm] | several | - | WP_030546163.1 or WP_030548291.1 | -
L-leucine transport via ABC system (periplasm) | ATP [cytosol] + H2O [cytosol] + L-Leucine [periplasm] => ADP [cytosol] + H+ [cytosol] + L-Leucine [cytosol] + Phosphate [cytosol] | several | - | WP_030545489.1 and WP_030549274.1 and WP_030549276.1 and WP_030549280.1 and WP_078844003.1 | -
L-lactate reversible transport via proton symport (periplasm) | H+ [periplasm] + L-Lactate [periplasm] <=> H+ [cytosol] + L-Lactate [cytosol] | several | - | WP_030542608.1 | -
Methanol reversible transport via diffusion (periplasm) | Methanol [periplasm] <=> Methanol [cytosol] | several | - | none (spontaneous) | -
Methanesulfonate transport via ABC system (periplasm) | ATP [cytosol] + H2O [cytosol] + Methanesulfonate [periplasm] => ADP [cytosol] + H+ [cytosol] + Methanesulfonate [cytosol] + Phosphate [cytosol] | several | - | WP_030544392.1 and WP_030544393.1 and WP_051722756.1 | -
Nitrate transport in via proton symport (periplasm) | H+ [periplasm] + Nitrate [periplasm] => H+ [cytosol] + Nitrate [cytosol] | several | - | - | -
Oxalate:Formate antiporter (periplasm) | Formate [cytosol] + Oxalate [periplasm] <=> Oxalate [cytosol] + Formate [periplasm] | several | - | - | -
Phosphatidate transport via ABC system (n-C12:0, periplasm) | ATP [cytosol] + H2O [cytosol] + 1,2-didodecanoyl-sn-glycerol 3-phosphate [cytosol] => ADP [cytosol] + H+ [cytosol] + Phosphate [cytosol] + 1,2-didodecanoyl-sn-glycerol 3-phosphate [periplasm] | several | - | WP_078843417.1 or WP_078843615.1 | -
Phosphatidate transport via ABC system (n-C14:0, periplasm) | ATP [cytosol] + H2O [cytosol] + 1,2-ditetradecanoyl-sn-glycerol 3-phosphate [cytosol] => ADP [cytosol] + H+ [cytosol] + Phosphate [cytosol] + 1,2-ditetradecanoyl-sn-glycerol 3-phosphate [periplasm] | several | - | WP_078843417.1 or WP_078843615.1 | -
Phosphatidate transport via ABC system (n-C14:1, periplasm) | ATP [cytosol] + H2O [cytosol] + 1,2-ditetradec-7-enoyl-sn-glycerol 3-phosphate [cytosol] => ADP [cytosol] + H+ [cytosol] + Phosphate [cytosol] + 1,2-ditetradec-7-enoyl-sn-glycerol 3-phosphate [periplasm] | several | - | WP_078843417.1 or WP_078843615.1 | -
Phosphatidate transport via ABC system (n-C16:0, periplasm) | ATP [cytosol] + H2O [cytosol] + 1,2-dihexadecanoyl-sn-glycerol 3-phosphate [cytosol] => ADP [cytosol] + H+ [cytosol] + Phosphate [cytosol] + 1,2-dihexadecanoyl-sn-glycerol 3-phosphate [periplasm] | several | - | WP_078843417.1 or WP_078843615.1 | -
Phosphatidate transport via ABC system (n-C16:1, periplasm) | ATP [cytosol] + H2O [cytosol] + 1,2-dihexadec-9-enoyl-sn-glycerol 3-phosphate [cytosol] => ADP [cytosol] + H+ [cytosol] + Phosphate [cytosol] + 1,2-dihexadec-9-enoyl-sn-glycerol 3-phosphate [periplasm] | several | - | WP_078843417.1 or WP_078843615.1 | -
Phosphatidate transport via ABC system (n-C18:0, periplasm) | ATP [cytosol] + H2O [cytosol] + 1,2-dioctadecanoyl-sn-glycerol 3-phosphate [cytosol] => ADP [cytosol] + H+ [cytosol] + Phosphate [cytosol] + 1,2-dioctadecanoyl-sn-glycerol 3-phosphate [periplasm] | several | - | WP_078843417.1 or WP_078843615.1 | -
Phosphatidate transport via ABC system (n-C18:1, periplasm) | ATP [cytosol] + H2O [cytosol] + 1,2-dioctadec-11-enoyl-sn-glycerol 3-phosphate [cytosol] => ADP [cytosol] + H+ [cytosol] + Phosphate [cytosol] + 1,2-dioctadec-11-enoyl-sn-glycerol 3-phosphate [periplasm] | several | - | WP_078843417.1 or WP_078843615.1 | -
Phenylacetic acid transport via sodium symport MSF | Sodium [periplasm] + Phenylacetic acid [periplasm] <=> Sodium [cytosol] + Phenylacetic acid [cytosol] | several | - | - | -
Phosphatidylethanolamine transport via ABC system (n-C12:0, periplasm) | ATP [cytosol] + H2O [cytosol] + Phosphatidylethanolamine (didodecanoyl, n-C12:0) [cytosol] => ADP [cytosol] + H+ [cytosol] + Phosphate [cytosol] + Phosphatidylethanolamine (didodecanoyl, n-C12:0) [periplasm] | several | - | WP_051723071.1 or WP_078843417.1 or WP_078843615.1 | -
Phosphatidylethanolamine transport via ABC system (n-C14:0, periplasm) | ATP [cytosol] + H2O [cytosol] + Phosphatidylethanolamine (ditetradecanoyl, n-C14:0) [cytosol] => ADP [cytosol] + H+ [cytosol] + Phosphate [cytosol] + Phosphatidylethanolamine (ditetradecanoyl, n-C14:0) [periplasm] | several | - | WP_078843417.1 or WP_078843615.1 | -
Phosphatidylethanolamine transport via ABC system (n-C14:1, periplasm) | ATP [cytosol] + H2O [cytosol] + Phosphatidylethanolamine (ditetradec-7-enoyl, n-C14:1) [cytosol] => ADP [cytosol] + H+ [cytosol] + Phosphate [cytosol] + Phosphatidylethanolamine (ditetradec-7-enoyl, n-C14:1) [periplasm] | several | - | WP_078843417.1 or WP_078843615.1 | -
Phosphatidylethanolamine transport via ABC system (n-C16:0, periplasm) | ATP [cytosol] + H2O [cytosol] + Phosphatidylethanolamine (dihexadecanoyl, n-C16:0) [cytosol] => ADP [cytosol] + H+ [cytosol] + Phosphate [cytosol] + Phosphatidylethanolamine (dihexadecanoyl, n-C16:0) [periplasm] | several | - | WP_051723071.1 or WP_078843417.1 or WP_078843615.1 | -
Phosphatidylethanolamine transport via ABC system (n-C16:1, periplasm) | ATP [cytosol] + H2O [cytosol] + Phosphatidylethanolamine (dihexadec-9enoyl, n-C16:1) [cytosol] => ADP [cytosol] + H+ [cytosol] + Phosphate [cytosol] + Phosphatidylethanolamine (dihexadec-9enoyl, n-C16:1) [periplasm] | several | - | WP_051723071.1 or WP_078843417.1 or WP_078843615.1 | -
Phosphatidylethanolamine transport via ABC system (n-C18:0, periplasm) | ATP [cytosol] + H2O [cytosol] + Phosphatidylethanolamine (dioctadecanoyl, n-C18:0) [cytosol] => ADP [cytosol] + H+ [cytosol] + Phosphate [cytosol] + Phosphatidylethanolamine (dioctadecanoyl, n-C18:0) [periplasm] | several | - | WP_051723071.1 or WP_078843417.1 or WP_078843615.1 | -
Phosphatidylethanolamine transport via ABC system (n-C18:1, periplasm) | ATP [cytosol] + H2O [cytosol] + Phosphatidylethanolamine (dioctadec-11-enoyl, n-C18:1) [cytosol] => ADP [cytosol] + H+ [cytosol] + Phosphate [cytosol] + Phosphatidylethanolamine (dioctadec-11-enoyl, n-C18:1) [periplasm] | several | - | WP_051723071.1 or WP_078843417.1 or WP_078843615.1 | -
Phosphatidylglycerol transport via ABC system (n-C12:0, periplasm) | ATP [cytosol] + H2O [cytosol] + Phosphatidylglycerol (didodecanoyl, n-C12:0) [cytosol] => ADP [cytosol] + H+ [cytosol] + Phosphate [cytosol] + Phosphatidylglycerol (didodecanoyl, n-C12:0) [periplasm] | several | - | WP_078843417.1 or WP_078843615.1 | -
Phosphatidylglycerol transport via ABC system (n-C14:0, periplasm) | ATP [cytosol] + H2O [cytosol] + Phosphatidylglycerol (ditetradecanoyl, n-C14:0) [cytosol] => ADP [cytosol] + H+ [cytosol] + Phosphate [cytosol] + Phosphatidylglycerol (ditetradecanoyl, n-C14:0) [periplasm] | several | - | WP_078843417.1 or WP_078843615.1 | -
Phosphatidylglycerol transport via ABC system (n-C14:1, periplasm) | ATP [cytosol] + H2O [cytosol] + Phosphatidylglycerol (ditetradec-7-enoyl, n-C14:1) [cytosol] => ADP [cytosol] + H+ [cytosol] + Phosphate [cytosol] + Phosphatidylglycerol (ditetradec-7-enoyl, n-C14:1) [periplasm] | several | - | WP_078843417.1 or WP_078843615.1 | -
Phosphatidylglycerol transport via ABC system (n-C16:0, periplasm) | ATP [cytosol] + H2O [cytosol] + Phosphatidylglycerol (dihexadecanoyl, n-C16:0) [cytosol] => ADP [cytosol] + H+ [cytosol] + Phosphate [cytosol] + Phosphatidylglycerol (dihexadecanoyl, n-C16:0) [periplasm] | several | - | WP_078843417.1 or WP_078843615.1 | -
Phosphatidylglycerol transport via ABC system (n-C16:1, periplasm) | ATP [cytosol] + H2O [cytosol] + Phosphatidylglycerol (dihexadec-9-enoyl, n-C16:1) [cytosol] => ADP [cytosol] + H+ [cytosol] + Phosphate [cytosol] + Phosphatidylglycerol (dihexadec-9-enoyl, n-C16:1) [periplasm] | several | - | WP_078843417.1 or WP_078843615.1 | -
Phosphatidylglycerol transport via ABC system (n-C18:0, periplasm) | ATP [cytosol] + H2O [cytosol] + Phosphatidylglycerol (dioctadecanoyl, n-C18:0) [cytosol] => ADP [cytosol] + H+ [cytosol] + Phosphate [cytosol] + Phosphatidylglycerol (dioctadecanoyl, n-C18:0) [periplasm] | several | - | WP_078843417.1 or WP_078843615.1 | -
Phosphatidylglycerol transport via ABC system (n-C18:1, periplasm) | ATP [cytosol] + H2O [cytosol] + Phosphatidylglycerol (dioctadec-11-enoyl, n-C18:1) [cytosol] => ADP [cytosol] + H+ [cytosol] + Phosphate [cytosol] + Phosphatidylglycerol (dioctadec-11-enoyl, n-C18:1) [periplasm] | several | - | WP_078843417.1 or WP_078843615.1 | -
Phosphatidylglycerophosphate transport via ABC system (n-C12:0, periplasm) | ATP [cytosol] + H2O [cytosol] + Phosphatidylglycerophosphate (didodecanoyl, n-C12:0) [cytosol] => ADP [cytosol] + H+ [cytosol] + Phosphate [cytosol] + Phosphatidylglycerophosphate (didodecanoyl, n-C12:0) [periplasm] | several | - | WP_051723071.1 or WP_078843417.1 or WP_078843615.1 | -
Phosphatidylglycerophosphate transport via ABC system (n-C14:0, periplasm) | ATP [cytosol] + H2O [cytosol] + Phosphatidylglycerophosphate (ditetradecanoyl, n-C14:0) [cytosol] => ADP [cytosol] + H+ [cytosol] + Phosphate [cytosol] + Phosphatidylglycerophosphate (ditetradecanoyl, n-C14:0) [periplasm] | several | - | WP_078843417.1 or WP_078843615.1 | -
Phosphatidylglycerophosphate transport via ABC system (n-C14:1, periplasm) | ATP [cytosol] + H2O [cytosol] + Phosphatidylglycerophosphate (ditetradec-7-enoyl, n-C14:1) [cytosol] => ADP [cytosol] + H+ [cytosol] + Phosphate [cytosol] + Phosphatidylglycerophosphate (ditetradec-7-enoyl, n-C14:1) [periplasm] | several | - | WP_078843417.1 or WP_078843615.1 | -
Phosphatidylglycerophosphate transport via ABC system (n-C16:0, periplasm) | ATP [cytosol] + H2O [cytosol] + Phosphatidylglycerophosphate (dihexadecanoyl, n-C16:0) [cytosol] => ADP [cytosol] + H+ [cytosol] + Phosphate [cytosol] + Phosphatidylglycerophosphate (dihexadecanoyl, n-C16:0) [periplasm] | several | - | WP_051723071.1 or WP_078843417.1 or WP_078843615.1 | -
Phosphatidylglycerophosphate transport via ABC system (n-C16:1, periplasm) | ATP [cytosol] + H2O [cytosol] + Phosphatidylglycerophosphate (dihexadec-9-enoyl, n-C16:1) [cytosol] => ADP [cytosol] + H+ [cytosol] + Phosphate [cytosol] + Phosphatidylglycerophosphate (dihexadec-9-enoyl, n-C16:1) [periplasm] | several | - | WP_051723071.1 or WP_078843417.1 or WP_078843615.1 | -
Phosphatidylglycerophosphate transport via ABC system (n-C18:0, periplasm) | ATP [cytosol] + H2O [cytosol] + Phosphatidylglycerophosphate (dioctadecanoyl, n-C18:0) [cytosol] => ADP [cytosol] + H+ [cytosol] + Phosphate [cytosol] + Phosphatidylglycerophosphate (dioctadecanoyl, n-C18:0) [periplasm] | several | - | WP_051723071.1 or WP_078843417.1 or WP_078843615.1 | -
Phosphatidylglycerophosphate transport via ABC system (n-C18:1, periplasm) | ATP [cytosol] + H2O [cytosol] + Phosphatidylglycerophosphate (dioctadec-11-enoyl, n-C18:1) [cytosol] => ADP [cytosol] + H+ [cytosol] + Phosphate [cytosol] + Phosphatidylglycerophosphate (dioctadec-11-enoyl, n-C18:1) [periplasm] | several | - | WP_051723071.1 or WP_078843417.1 or WP_078843615.1 | -
Protoheme transport via ABC system (periplasm) | ATP [cytosol] + H2O [cytosol] + Protoheme [cytosol] => ADP [cytosol] + H+ [cytosol] + Phosphate [cytosol] + Protoheme [periplasm] | several | 3.6.3.41 | - | -
Inorganic diphosphatase (one proton translocation) (periplasm) | H2O [cytosol] + Diphosphate [cytosol] => 2 Phosphate [cytosol] + H+ [periplasm] | several | 3.6.1.1 | WP_030543863.1 | -
Na+/Propionate symporter (periplasm) | Sodium [periplasm] + Propionate (n-C3:0) [periplasm] => Sodium [cytosol] + Propionate (n-C3:0) [cytosol] | several | - | WP_051723495.1 | -
L-Prolinylglycine (Pro-Gly) transport via ABC system (periplasm) | ATP [cytosol] + H2O [cytosol] + L-Prolinylglycine [periplasm] => ADP [cytosol] + H+ [cytosol] + Phosphate [cytosol] + L-Prolinylglycine [cytosol] | several | - | (WP_030544966.1 and WP_030546487.1 and WP_030546489.1 and WP_078843536.1 and WP_078843537.1) or (WP_030544966.1 and WP_030546487.1 and WP_030546489.1 and WP_078843536.1 and WP_078843704.1) or (WP_030546487.1 and WP_030546489.1 and WP_030546491.1 and WP_078843536.1 and WP_078843537.1) | -
Na+/Proline-L symporter (periplasm) | Sodium [periplasm] + L-Proline [periplasm] => Sodium [cytosol] + L-Proline [cytosol] | several | - | WP_051723495.1 | -
Putrescine transport via ABC system (periplasm) | ATP [cytosol] + H2O [cytosol] + Putrescine [periplasm] => ADP [cytosol] + H+ [cytosol] + Phosphate [cytosol] + Putrescine [cytosol] | several | 3.6.3.31 | WP_078843467.1 | -
Salmochelin S4 transport via ABC system periplasm | ATP [cytosol] + H2O [cytosol] + Salmochelin-S4 [cytosol] => ADP [cytosol] + H+ [cytosol] + Phosphate [cytosol] + Salmochelin-S4 [periplasm] | several | - | WP_051722417.1 | -
Salicin transport via PEPPyr  periplasm | Phosphoenolpyruvate [cytosol] + Salicin [periplasm] => Pyruvate [cytosol] + Salicin 6-phosphate [cytosol] | several | - | - | -
Shikimate transport in via proton symport (periplasm) | H+ [periplasm] + Shikimate [periplasm] => H+ [cytosol] + Shikimate [cytosol] | several | - | WP_030544151.1 | -
D Tartrate facilitated transport periplasm | D-tartrate [periplasm] <=> D-tartrate [cytosol] | several | - | - | -
Taurine transport via ABC system (periplasm) | ATP [cytosol] + H2O [cytosol] + Taurine [periplasm] => ADP [cytosol] + H+ [cytosol] + Phosphate [cytosol] + Taurine [cytosol] | several | 3.6.3.36 | WP_030544392.1 and WP_030544393.1 and WP_051722756.1 | -
Thymidine transport in via proton symport (periplasm) | H+ [periplasm] + Thymidine [periplasm] <=> H+ [cytosol] + Thymidine [cytosol] | several | - | - | -
UHBZ1t LPAREN pp RPAREN | H+ [periplasm] + 4-Hydroxybenzoate [periplasm] <=> 4-Hydroxybenzoate [cytosol] + H+ [cytosol] | several | - | WP_051723317.1 | -
Uracil transport in via proton symport (periplasm) | H+ [periplasm] + Uracil [periplasm] => H+ [cytosol] + Uracil [cytosol] | several | - | WP_037678084.1 | -
L-valine transport via ABC system (periplasm) | ATP [cytosol] + H2O [cytosol] + L-Valine [periplasm] => ADP [cytosol] + H+ [cytosol] + Phosphate [cytosol] + L-Valine [cytosol] | several | - | WP_030545489.1 and WP_030549274.1 and WP_030549276.1 and WP_030549280.1 and WP_078844003.1 | -
Vanillinproton symport transport | H+ [periplasm] + Vanillin [periplasm] <=> H+ [cytosol] + Vanillin [cytosol] | several | - | WP_030548005.1 | -
4-aminobutyrate transport in via proton symport (periplasm) | 4-Aminobutanoate [periplasm] + H+ [periplasm] => 4-Aminobutanoate [cytosol] + H+ [cytosol] | several | - | WP_078843909.1 | -
4-aminobutyrate/glutamate antiport (periplasm) | 4-Aminobutanoate [cytosol] + L-Glutamate [periplasm] <=> L-Glutamate [cytosol] + 4-Aminobutanoate [periplasm] | several | - | - | -
Arsenate reversible transport via symport (periplasm) | H+ [periplasm] + Arsenate [periplasm] <=> Arsenate [cytosol] + H+ [cytosol] | several | - | WP_030545900.1 | -
Arsenate transporter via sodium antiport (periplasm) | Arsenate [cytosol] + Sodium [periplasm] => Sodium [cytosol] + Arsenate [periplasm] | several | - | WP_030543645.1 | -
Glutathione export via ABC system (cytoplasm to periplasm) | ATP [cytosol] + Reduced glutathione [cytosol] + H2O [cytosol] => ADP [cytosol] + H+ [cytosol] + Phosphate [cytosol] + Reduced glutathione [periplasm] | several | - | WP_030544224.1 | -
Reduced glutathione via ABC system (periplasm) | ATP [cytosol] + H2O [cytosol] + Reduced glutathione [periplasm] => ADP [cytosol] + Reduced glutathione [cytosol] + H+ [cytosol] + Phosphate [cytosol] | several | - | (WP_030542146.1 and WP_030544965.1 and WP_030546491.1 and WP_051722638.1) or (WP_030542146.1 and WP_030544975.1 and WP_030546491.1 and WP_051722638.1) | -
L-lysine transport via ABC system (periplasm) | ATP [cytosol] + H2O [cytosol] + L-Lysine [periplasm] => ADP [cytosol] + H+ [cytosol] + L-Lysine [cytosol] + Phosphate [cytosol] | several | 3.6.3.21 | WP_050363522.1 and WP_078843553.1 | -
L-lysine transport out via proton antiport (cytoplasm to periplasm) | L-Lysine [cytosol] + H+ [periplasm] => H+ [cytosol] + L-Lysine [periplasm] | several | - | WP_030546463.1 | -
Melibiose transport in via symport (periplasm) | H+ [periplasm] + Melibiose [periplasm] => H+ [cytosol] + Melibiose [cytosol] | several | - | WP_037681233.1 | -
Melibiose transport in via antiport (periplasm) | Melibiose [cytosol] + H+ [periplasm] => H+ [cytosol] + Melibiose [periplasm] | several | - | WP_030546163.1 | -
L-threonine transport via ABC system (periplasm) | ATP [cytosol] + H2O [cytosol] + L-Threonine [periplasm] => ADP [cytosol] + H+ [cytosol] + Phosphate [cytosol] + L-Threonine [cytosol] | several | - | WP_030545489.1 and WP_030549274.1 and WP_030549276.1 and WP_030549280.1 and WP_078844003.1 | -
L-threonine efflux transport via proton antiport (periplasm) | L-Threonine [cytosol] + H+ [periplasm] => H+ [cytosol] + L-Threonine [periplasm] | several | - | WP_051722526.1 | -

Subsystem: Transport, Inner Membrane